Reactions with no subsystem in Arcobacter sp. L (part 1 of 2)
Subsystem of KBase model GCF_000284235.1, a genome-scale metabolic model of Arcobacter sp. L. It holds 213 reactions and 164 genes.

reaction | equation | compartment | EC | gene rule | PMID
rxn05250_c0: FACOAL160(ISO) | ATP + CoA + fa6 → PPi + AMP + fa6coa | cytosol | 6.2.1.3 | ABLL_RS09720 and ABLL_RS07045 | -
rxn10219_c0: isohexadecanoyl-1-acylglycerol-3-phosphate O-acyltransferase | fa6coa + 1-isohexadecanoyl-sn-glycerol 3-phosphate → CoA + H+ + 1,2-diisohexadecanoyl-sn-glycerol 3-phosphate | cytosol | 2.3.1.51 | ABLL_RS05950 and ABLL_RS01660 and ABLL_RS13360 | -
rxn10225_c0: isohexadecanoyl-phosphatidate cytidylyltransferase | CTP + 1,2-diisohexadecanoyl-sn-glycerol 3-phosphate ⇌ PPi + H+ + CDP-1,2-diisohexadecanoylglycerol | cytosol | 2.7.7.41 | ABLL_RS01385 and ABLL_RS01655 | -
rxn10231_c0: isohexadecanoyl-CDPdiacylglycerol-serine O-phosphatidyltransferase | L-Serine + CDP-1,2-diisohexadecanoylglycerol → CMP + 2 H+ + Diisohexadecanoylphosphatidylserine | cytosol | 2.7.8.8 | ABLL_RS07585 | -
rxn10237_c0: isohexadecanoyl-phosphatidylserine decarboxylase | 2 H+ + Diisohexadecanoylphosphatidylserine ⇌ CO2 + Diisohexadecanoylphosphatidylethanolamine | cytosol | 4.1.1.65 | ABLL_RS13610 | -
rxn10264_c0: isohexadecanoyl-CDPdiacylglycerol:sn-glycerol-3-phosphate 3-phosphatidyltransferase | Glycerol-3-phosphate + CDP-1,2-diisohexadecanoylglycerol ⇌ CMP + Diisohexadecanoylphosphatidylglycerophosphate | cytosol | 2.7.8.5 | ABLL_RS05640 and ABLL_RS01650 | -
rxn10270_c0: isohexadecanoyl-Phosphatidylglycerophosphate phosphohydrolase | H2O + Diisohexadecanoylphosphatidylglycerophosphate → Phosphate + H+ + Diisohexadecanoylphosphatidylglycerol | cytosol | 3.1.3.27 | ABLL_RS01025 | -
rxn10258_c0: isohexadecanoyl-Diacylglycerol kinase | ATP + 1,2-Diisohexadecanoyl-sn-glycerol ⇌ ADP + 1,2-diisohexadecanoyl-sn-glycerol 3-phosphate | cytosol | 2.7.1.107 | ABLL_RS14475 | -
rxn10210_c0: isohexadecanoyl-glycerol-3-phosphate O-acyltransferase | Glycerol-3-phosphate + fa6coa → CoA + 1-isohexadecanoyl-sn-glycerol 3-phosphate | cytosol | 2.3.1.15 | ABLL_RS13085 and ABLL_RS02075 | -
rxn05456_c0: 14-methyl-pentadecanoyl-ACP:[acyl-carrier-protein] transferase | CoA + 2 H+ + 14-methyl-pentadecanoyl-ACP ⇌ fa6coa + ACP | cytosol | 2.3.1.0 | ABLL_RS10440 | -
rxn05457_c0: [Acyl-carrier-protein] acetyltransferase | CoA + Myristoyl-ACP ⇌ Myristoyl-CoA + ACP | cytosol | - | ABLL_RS10440 | -
rxn10203_c0: myristoyl-glycerol-3-phosphate O-acyltransferase | Glycerol-3-phosphate + Myristoyl-CoA → CoA + 1-tetradecanoyl-sn-glycerol 3-phosphate | cytosol | 2.3.1.15 | ABLL_RS13085 and ABLL_RS02075 | -
rxn10212_c0: myristoyl-1-acylglycerol-3-phosphate O-acyltransferase | H+ + Myristoyl-CoA + 1-tetradecanoyl-sn-glycerol 3-phosphate → CoA + 1,2-ditetradecanoyl-sn-glycerol 3-phosphate | cytosol | 2.3.1.51 | ABLL_RS05950 and ABLL_RS01660 and ABLL_RS13360 | -
rxn05459_c0: stearyl-ACP:[acyl-carrier-protein] transferase | CoA + H+ + Octodecanoyl-ACP ⇌ strcoa + ACP | cytosol | 2.3.1.3 | ABLL_RS10440 | -
rxn10213_c0: stearoyl-1-acylglycerol-3-phosphate O-acyltransferase | H+ + strcoa + 1-octadecanoyl-sn-glycerol 3-phosphate → CoA + 1,2-dioctadecanoyl-sn-glycerol 3-phosphate | cytosol | 2.3.1.51 | ABLL_RS05950 and ABLL_RS01660 and ABLL_RS13360 | -
rxn05453_c0: 13-methyl-tetra-decanoyl-ACP:[acyl-carrier-protein] transferase | CoA + 2 H+ + 13-methyl-tetra-decanoyl-ACP ⇌ fa3coa + ACP | cytosol | 2.3.1.0 | ABLL_RS10440 | -
rxn10208_c0: isopentadecanoyl-glycerol-3-phosphate O-acyltransferase | Glycerol-3-phosphate + fa3coa → CoA + 1-isopentadecanoyl-sn-glycerol 3-phosphate | cytosol | 2.3.1.15 | ABLL_RS13085 and ABLL_RS02075 | -
rxn10217_c0: isopentadecanoyl-1-acylglycerol-3-phosphate O-acyltransferase | fa3coa + 1-isopentadecanoyl-sn-glycerol 3-phosphate → CoA + H+ + 1,2-diisopentadecanoyl-sn-glycerol 3-phosphate | cytosol | 2.3.1.51 | ABLL_RS05950 and ABLL_RS01660 and ABLL_RS13360 | -
rxn10256_c0: isopentadecanoyl-Diacylglycerol kinase | ATP + 1,2-Diisopentadecanoyl-sn-glycerol ⇌ ADP + 1,2-diisopentadecanoyl-sn-glycerol 3-phosphate | cytosol | 2.7.1.107 | ABLL_RS14475 | -
rxn10223_c0: isopentadecanoyl-phosphatidate cytidylyltransferase | CTP + 1,2-diisopentadecanoyl-sn-glycerol 3-phosphate ⇌ PPi + H+ + CDP-1,2-diisopentadecanoylglycerol | cytosol | 2.7.7.41 | ABLL_RS01385 and ABLL_RS01655 | -
rxn10262_c0: isopentadecanoyl-CDPdiacylglycerol:sn-glycerol-3-phosphate 3-phosphatidyltransferase | Glycerol-3-phosphate + CDP-1,2-diisopentadecanoylglycerol ⇌ CMP + Diisopentadecanoylphosphatidylglycerophosphate | cytosol | 2.7.8.5 | ABLL_RS05640 and ABLL_RS01650 | -
rxn10268_c0: isopentadecanoyl-Phosphatidylglycerophosphate phosphohydrolase | H2O + Diisopentadecanoylphosphatidylglycerophosphate → Phosphate + H+ + Diisopentadecanoylphosphatidylglycerol | cytosol | 3.1.3.27 | ABLL_RS01025 | -
rxn10229_c0: isopentadecanoyl-CDPdiacylglycerol-serine O-phosphatidyltransferase | L-Serine + CDP-1,2-diisopentadecanoylglycerol → CMP + 2 H+ + Diisopentadecanoylphosphatidylserine | cytosol | 2.7.8.8 | ABLL_RS07585 | -
rxn10235_c0: isopentadecanoyl-phosphatidylserine decarboxylase | 2 H+ + Diisopentadecanoylphosphatidylserine ⇌ CO2 + Diisopentadecanoylphosphatidylethanolamine | cytosol | 4.1.1.65 | ABLL_RS13610 | -
rxn05358_c0: 2-methylbutanoyl-CoA:[acyl-carrier-protein] transferase | 2-Methylbutyryl-CoA + ACP ⇌ CoA + H+ + 2-methylbutyryl-ACP | cytosol | 2.3.1.0 | ABLL_RS10440 | -
rxn05359_c0: 4-methyl-3-oxo-hexanoyl-ACP:malonyl-[acyl-carrier-protein] C-acyltransferase (decarboxylating) | Malonyl-acyl-carrierprotein- + 2-methylbutyryl-ACP → CO2 + ACP + 4-methyl-3-oxo-hexanoyl-ACP | cytosol | 2.3.1.0 | ABLL_RS12975 and ABLL_RS02070 | -
rxn05408_c0: 2-methylpropionyl-CoA:[acyl-carrier-protein] transferase | Isobutyryl-CoA + ACP ⇌ CoA + H+ + isobutyryl-ACP | cytosol | 2.3.1.0 | ABLL_RS10440 | -
rxn05409_c0: 2-methylpropionyl-ACP:malonyl-[acyl-carrier-protein] C-acyltransferase (decarboxylating) | Malonyl-acyl-carrierprotein- + isobutyryl-ACP → CO2 + ACP + 4-methyl-3-oxo-pentanoyl-ACP | cytosol | 2.3.1.0 | ABLL_RS12975 and ABLL_RS02070 | -
rxn05452_c0: 14-methyl-hexa-decanoyl-ACP:[acyl-carrier-protein] transferase | CoA + 2 H+ + 14-methyl-hexa-decanoyl-ACP ⇌ fa12coa + ACP | cytosol | 2.3.1.0 | ABLL_RS10440 | -
rxn10215_c0: anteisoheptadecanoyl-1-acylglycerol-3-phosphate O-acyltransferase | fa12coa + 1-anteisoheptadecanoyl-sn-glycerol 3-phosphate → CoA + H+ + 1,2-dianteisoheptadecanoyl-sn-glycerol 3-phosphate | cytosol | 2.3.1.51 | ABLL_RS05950 and ABLL_RS01660 and ABLL_RS13360 | -
rxn10254_c0: anteisoheptadecanoyl-Diacylglycerol kinase | ATP + 1,2-Dianteisoheptadecanoyl-sn-glycerol ⇌ ADP + 1,2-dianteisoheptadecanoyl-sn-glycerol 3-phosphate | cytosol | 2.7.1.107 | ABLL_RS14475 | -
rxn10221_c0: anteisoheptadecanoyl-phosphatidate cytidylyltransferase | CTP + 1,2-dianteisoheptadecanoyl-sn-glycerol 3-phosphate ⇌ PPi + H+ + CDP-1,2-dianteisoheptadecanoylglycerol | cytosol | 2.7.7.41 | ABLL_RS01385 and ABLL_RS01655 | -
rxn10227_c0: anteisoheptadecanoyl-CDPdiacylglycerol-serine O-phosphatidyltransferase | L-Serine + CDP-1,2-dianteisoheptadecanoylglycerol → CMP + 2 H+ + Dianteisoheptadecanoylphosphatidylserine | cytosol | 2.7.8.8 | ABLL_RS07585 | -
rxn10233_c0: anteisoheptadecanoyl-phosphatidylserine decarboxylase | 2 H+ + Dianteisoheptadecanoylphosphatidylserine ⇌ CO2 + Dianteisoheptadecanoylphosphatidylethanolamine | cytosol | 4.1.1.65 | ABLL_RS13610 | -
bio1_biomass: GramNegativeBiomass auto biomass | 35.5403 H2O + 40.1102 ATP + 0.00309647 NAD + 0.00309647 NADP + 0.00309647 CoA + 0.00309647 FAD + 0.00309647 Pyridoxal phosphate + 0.00309647 S-Adenosyl-L-methionine + 0.219088 L-Glutamate + 0.00309647 Heme + 0.00309647 Mn2+ + 0.50987 Glycine + 0.00309647 Zn2+ + 0.427934 L-Alanine + 0.135407 GTP + 0.285438 L-Lysine + 0.200831 L-Aspartate + 0.00309647 GSH + 0.00309647 Sulfate + 0.246697 L-Arginine + 0.0841036 CTP + 0.219088 L-Glutamine + 0.179456 L-Serine + 0.00309647 TPP + 0.00309647 Cu2+ + 0.127801 L-Methionine + 0.0908319 UTP + 0.00309647 Ca2+ + 0.0472019 L-Tryptophan + 0.154519 L-Phenylalanine + 0.120677 L-Tyrosine + 0.0761465 L-Cysteine + 0.00309647 Tetrahydrofolate + 0.00309647 Cl- + 0.375389 L-Leucine + 0.023524 dATP + 0.00309647 Putrescine + 0.0792636 L-Histidine + 0.184355 L-Proline + 0.200831 L-Asparagine + 0.00309647 Co2+ + 0.352233 L-Valine + 0.211073 L-Threonine + 0.00309647 Calomide + 0.00309647 10-Formyltetrahydrofolate + 0.00309647 K+ + 0.00309647 Riboflavin + 0.00852506 dGTP + 0.00309647 Mg + 0.00309647 Spermidine + 0.241799 L-Isoleucine + 0.00309647 5-Methyltetrahydrofolate + 0.00852506 dCTP + 0.023524 TTP + 0.00309647 Siroheme + 0.0250106 Bactoprenyl diphosphate + 0.00309647 Fe2+ + 0.00309647 fe3 + 0.00309647 ACP + 0.00309647 2-Demethylmenaquinone 8 + 0.0250106 core oligosaccharide lipid A + 0.00309647 Menaquinone 8 + 0.010648 phosphatidylethanolamine dioctadecanoyl + 0.010648 Phosphatidylglycerol dioctadecanoyl + 0.00309647 Ubiquinone-8 + 0.0250106 Peptidoglycan polymer (n subunits) + 0.010648 Diisoheptadecanoylphosphatidylethanolamine + 0.010648 Dianteisoheptadecanoylphosphatidylethanolamine + 0.010648 Diisoheptadecanoylphosphatidylglycerol + 0.010648 Dianteisoheptadecanoylphosphatidylglycerol + 0.010648 Stearoylcardiolipin (B. subtilis) + 0.010648 Isoheptadecanoylcardiolipin (B. subtilis) + 0.010648 Anteisoheptadecanoylcardiolipin (B. subtilis) + Protein biosynthesis + DNA replication + RNA transcription → 40 ADP + 39.9969 Phosphate + 0.484616 PPi + 40 H+ + 0.00309647 Dimethylbenzimidazole + 0.00309647 Cobinamide + Biomass + 0.00309647 apo-ACP + 0.0250106 Peptidoglycan polymer (n-1 subunits) | cytosol | - | - | -
rxn10199_c0: Peptidoglycan subunit synthesis | Undecaprenyl-diphospho-N-acetylmuramoyl--N-acetylglucosamine-L-ala-D-glu-meso-2-6-diaminopimeloyl-D-ala-D-ala + Peptidoglycan polymer (n-1 subunits) ⇌ Bactoprenyl diphosphate + Peptidoglycan polymer (n subunits) | cytosol | - | ABLL_RS12670 | -
rxn10260_c0: anteisoheptadecanoyl-CDPdiacylglycerol:sn-glycerol-3-phosphate 3-phosphatidyltransferase | Glycerol-3-phosphate + CDP-1,2-dianteisoheptadecanoylglycerol ⇌ CMP + Dianteisoheptadecanoylphosphatidylglycerophosphate | cytosol | 2.7.8.5 | ABLL_RS05640 and ABLL_RS01650 | -
rxn10266_c0: anteisoheptadecanoyl-Phosphatidylglycerophosphate phosphohydrolase | H2O + Dianteisoheptadecanoylphosphatidylglycerophosphate → Phosphate + H+ + Dianteisoheptadecanoylphosphatidylglycerol | cytosol | 3.1.3.27 | ABLL_RS01025 | -
rxn10338_c0: anteisoheptadecanoyl-cardiolipin synthase | 2 Dianteisoheptadecanoylphosphatidylglycerol → Glycerol + Anteisoheptadecanoylcardiolipin (B. subtilis) | cytosol | - | - | -
rxn10206_c0: anteisoheptadecanoyl-glycerol-3-phosphate O-acyltransferase | Glycerol-3-phosphate + fa12coa → CoA + 1-anteisoheptadecanoyl-sn-glycerol 3-phosphate | cytosol | 2.3.1.15 | ABLL_RS13085 and ABLL_RS02075 | -
rxn05451_c0: 12-methyl-tetra-decanoyl-ACP:[acyl-carrier-protein] transferase | CoA + 2 H+ + 12-methyl-tetra-decanoyl-ACP ⇌ fa4coa + ACP | cytosol | 2.3.1.0 | ABLL_RS10440 | -
rxn10209_c0: anteisopentadecanoyl-glycerol-3-phosphate O-acyltransferase | Glycerol-3-phosphate + fa4coa → CoA + 1-anteisopentadecanoyl-sn-glycerol 3-phosphate | cytosol | 2.3.1.15 | ABLL_RS13085 and ABLL_RS02075 | -
rxn10218_c0: anteisopentadecanoyl-1-acylglycerol-3-phosphate O-acyltransferase | fa4coa + 1-anteisopentadecanoyl-sn-glycerol 3-phosphate → CoA + H+ + 1,2-dianteisopentadecanoyl-sn-glycerol 3-phosphate | cytosol | 2.3.1.51 | ABLL_RS05950 and ABLL_RS01660 and ABLL_RS13360 | -
rxn10224_c0: anteisopentadecanoyl-phosphatidate cytidylyltransferase | CTP + 1,2-dianteisopentadecanoyl-sn-glycerol 3-phosphate ⇌ PPi + H+ + CDP-1,2-dianteisopentadecanoylglycerol | cytosol | 2.7.7.41 | ABLL_RS01385 and ABLL_RS01655 | -
rxn10230_c0: anteisopentadecanoyl-CDPdiacylglycerol-serine O-phosphatidyltransferase | L-Serine + CDP-1,2-dianteisopentadecanoylglycerol → CMP + 2 H+ + Dianteisopentadecanoylphosphatidylserine | cytosol | 2.7.8.8 | ABLL_RS07585 | -
rxn10236_c0: anteisopentadecanoyl-phosphatidylserine decarboxylase | 2 H+ + Dianteisopentadecanoylphosphatidylserine ⇌ CO2 + Dianteisopentadecanoylphosphatidylethanolamine | cytosol | 4.1.1.65 | ABLL_RS13610 | -
rxn10263_c0: anteisopentadecanoyl-CDPdiacylglycerol:sn-glycerol-3-phosphate 3-phosphatidyltransferase | Glycerol-3-phosphate + CDP-1,2-dianteisopentadecanoylglycerol ⇌ CMP + Dianteisopentadecanoylphosphatidylglycerophosphate | cytosol | 2.7.8.5 | ABLL_RS05640 and ABLL_RS01650 | -
rxn10269_c0: anteisopentadecanoyl-Phosphatidylglycerophosphate phosphohydrolase | H2O + Dianteisopentadecanoylphosphatidylglycerophosphate → Phosphate + H+ + Dianteisopentadecanoylphosphatidylglycerol | cytosol | 3.1.3.27 | ABLL_RS01025 | -
rxn10257_c0: anteisopentadecanoyl-Diacylglycerol kinase | ATP + 1,2-Dianteisopentadecanoyl-sn-glycerol ⇌ ADP + 1,2-dianteisopentadecanoyl-sn-glycerol 3-phosphate | cytosol | 2.7.1.107 | ABLL_RS14475 | -
rxn05455_c0: 12-methyl-tridecanoyl-ACP:[acyl-carrier-protein] transferase | CoA + 2 H+ + 12-methyl-tridecanoyl-ACP ⇌ fa1coa + ACP | cytosol | 2.3.1.0 | ABLL_RS10440 | -
rxn10216_c0: isotetradecanoyl-1-acylglycerol-3-phosphate O-acyltransferase | fa1coa + 1-isotetradecanoyl-sn-glycerol 3-phosphate → CoA + H+ + 1,2-diisotetradecanoyl-sn-glycerol 3-phosphate | cytosol | 2.3.1.51 | ABLL_RS05950 and ABLL_RS01660 and ABLL_RS13360 | -
rxn10222_c0: isotetradecanoyl-phosphatidate cytidylyltransferase | CTP + 1,2-diisotetradecanoyl-sn-glycerol 3-phosphate ⇌ PPi + H+ + CDP-1,2-diisotetradecanoylglycerol | cytosol | 2.7.7.41 | ABLL_RS01385 and ABLL_RS01655 | -
rxn10228_c0: isotetradecanoyl-CDPdiacylglycerol-serine O-phosphatidyltransferase | L-Serine + CDP-1,2-diisotetradecanoylglycerol → CMP + 2 H+ + Diisotetradecanoylphosphatidylserine | cytosol | 2.7.8.8 | ABLL_RS07585 | -
rxn10234_c0: isotetradecanoyl-phosphatidylserine decarboxylase | 2 H+ + Diisotetradecanoylphosphatidylserine ⇌ CO2 + Diisotetradecanoylphosphatidylethanolamine | cytosol | 4.1.1.65 | ABLL_RS13610 | -
rxn10261_c0: isotetradecanoyl-CDPdiacylglycerol:sn-glycerol-3-phosphate 3-phosphatidyltransferase | Glycerol-3-phosphate + CDP-1,2-diisotetradecanoylglycerol ⇌ CMP + Diisotetradecanoylphosphatidylglycerophosphate | cytosol | 2.7.8.5 | ABLL_RS05640 and ABLL_RS01650 | -
rxn10267_c0: isotetradecanoyl-Phosphatidylglycerophosphate phosphohydrolase | H2O + Diisotetradecanoylphosphatidylglycerophosphate → Phosphate + H+ + Diisotetradecanoylphosphatidylglycerol | cytosol | 3.1.3.27 | ABLL_RS01025 | -
rxn10255_c0: isotetradecanoyl-Diacylglycerol kinase | ATP + 1,2-Diisotetradecanoyl-sn-glycerol ⇌ ADP + 1,2-diisotetradecanoyl-sn-glycerol 3-phosphate | cytosol | 2.7.1.107 | ABLL_RS14475 | -
rxn10207_c0: isotetradecanoyl-glycerol-3-phosphate O-acyltransferase | Glycerol-3-phosphate + fa1coa → CoA + 1-isotetradecanoyl-sn-glycerol 3-phosphate | cytosol | 2.3.1.15 | ABLL_RS13085 and ABLL_RS02075 | -
rxn05454_c0: 15-methyl-hexa-decanoyl-ACP:[acyl-carrier-protein] transferase | CoA + 2 H+ + 15-methyl-hexa-decanoyl-ACP ⇌ fa11coa + ACP | cytosol | 2.3.1.0 | ABLL_RS10440 | -
rxn10205_c0: isoheptadecanoyl-glycerol-3-phosphate O-acyltransferase | Glycerol-3-phosphate + fa11coa → CoA + 1-isoheptadecanoyl-sn-glycerol 3-phosphate | cytosol | 2.3.1.15 | ABLL_RS13085 and ABLL_RS02075 | -
rxn10214_c0: isoheptadecanoyl-1-acylglycerol-3-phosphate O-acyltransferase | fa11coa + 1-isoheptadecanoyl-sn-glycerol 3-phosphate → CoA + H+ + 1,2-diisoheptadecanoyl-sn-glycerol 3-phosphate | cytosol | 2.3.1.51 | ABLL_RS05950 and ABLL_RS01660 and ABLL_RS13360 | -
rxn10253_c0: isoheptadecanoyl-Diacylglycerol kinase | ATP + 1,2-Diisoheptadecanoyl-sn-glycerol ⇌ ADP + 1,2-diisoheptadecanoyl-sn-glycerol 3-phosphate | cytosol | 2.7.1.107 | ABLL_RS14475 | -
rxn10220_c0: isoheptadecanoyl-phosphatidate cytidylyltransferase | CTP + 1,2-diisoheptadecanoyl-sn-glycerol 3-phosphate ⇌ PPi + H+ + CDP-1,2-diisoheptadecanoylglycerol | cytosol | 2.7.7.41 | ABLL_RS01385 and ABLL_RS01655 | -
rxn10226_c0: isoheptadecanoyl-CDPdiacylglycerol-serine O-phosphatidyltransferase | L-Serine + CDP-1,2-diisoheptadecanoylglycerol → CMP + 2 H+ + Diisoheptadecanoylphosphatidylserine | cytosol | 2.7.8.8 | ABLL_RS07585 | -
rxn10232_c0: isoheptadecanoyl-phosphatidylserine decarboxylase | 2 H+ + Diisoheptadecanoylphosphatidylserine ⇌ CO2 + Diisoheptadecanoylphosphatidylethanolamine | cytosol | 4.1.1.65 | ABLL_RS13610 | -
rxn10259_c0: isoheptadecanoyl-CDPdiacylglycerol:sn-glycerol-3-phosphate 3-phosphatidyltransferase | Glycerol-3-phosphate + CDP-1,2-diisoheptadecanoylglycerol ⇌ CMP + Diisoheptadecanoylphosphatidylglycerophosphate | cytosol | 2.7.8.5 | ABLL_RS05640 and ABLL_RS01650 | -
rxn10265_c0: isoheptadecanoyl-Phosphatidylglycerophosphate phosphohydrolase | H2O + Diisoheptadecanoylphosphatidylglycerophosphate → Phosphate + H+ + Diisoheptadecanoylphosphatidylglycerol | cytosol | 3.1.3.27 | ABLL_RS01025 | -
rxn10337_c0: isoheptadecanoyl-cardiolipin synthase | 2 Diisoheptadecanoylphosphatidylglycerol → Glycerol + Isoheptadecanoylcardiolipin (B. subtilis) | cytosol | - | - | -
rxn05383_c0: 3-methylbutanoyl-CoA:[acyl-carrier-protein] transferase | Isovaleryl-CoA + ACP ⇌ CoA + H+ + isovaleryl-ACP | cytosol | 2.3.1.0 | ABLL_RS10440 | -
rxn05384_c0: 3-methylbutanoyl-ACP:malonyl-[acyl-carrier-protein] C-acyltransferase (decarboxylating) | Malonyl-acyl-carrierprotein- + isovaleryl-ACP → CO2 + ACP + 5-methyl-3-oxo-hexanoyl-ACP | cytosol | 2.3.1.0 | ABLL_RS12975 and ABLL_RS02070 | -
rxn05385_c0: 5-methyl-3-oxo-hexanoyl-ACP:NADP+ oxidoreductase | NADPH + H+ + 5-methyl-3-oxo-hexanoyl-ACP ⇌ NADP + 5-methyl-3-hydroxy-hexanoyl-ACP | cytosol | 1.1.1.0 | ABLL_RS12555 and ABLL_RS12965 and ABLL_RS06050 and ABLL_RS05645 and ABLL_RS11295 | -
rxn05386_c0: 5-methyl-3-hydroxy-hexanoyl-ACP hydro-lyase | 5-methyl-3-hydroxy-hexanoyl-ACP → H2O + 5-methyl-trans-hex-2-enoyl-ACP | cytosol | 4.2.1.0 | - | -
rxn05439_c0: 5-methyl-trans-hex-2-enoyl-ACP:NAD+ oxidoreductase (A-specific) | NADH + H+ + 5-methyl-trans-hex-2-enoyl-ACP → NAD + 5-methyl-hexanoyl-ACP | cytosol | 1.3.1.0 | ABLL_RS13315 | -
rxn05388_c0: 5-methyl-hexanoyl-ACP:malonyl-[acyl-carrier-protein] C-acyltransferase (decarboxylating) | Malonyl-acyl-carrierprotein- + 5-methyl-hexanoyl-ACP → CO2 + ACP + 7-methyl-3-oxo-octanoyl-ACP | cytosol | 2.3.1.0 | ABLL_RS12975 and ABLL_RS02070 | -
rxn05389_c0: 7-methyl-3-oxo-octanoyl-ACP:NADP+ oxidoreductase | NADPH + H+ + 7-methyl-3-oxo-octanoyl-ACP ⇌ NADP + 7-methyl-3-hydroxy-octanoyl-ACP | cytosol | 1.1.1.0 | ABLL_RS12555 and ABLL_RS12965 and ABLL_RS06050 and ABLL_RS05645 and ABLL_RS11295 | -
rxn05390_c0: 7-methyl-3-hydroxy-octanoyl-ACP hydro-lyase | 7-methyl-3-hydroxy-octanoyl-ACP → H2O + 7-methyl-trans-oct-2-enoyl-ACP | cytosol | 4.2.1.0 | - | -
rxn05440_c0: 7-methyl-trans-oct-2-enoyl-ACP:NAD+ oxidoreductase (A-specific) | NADH + H+ + 7-methyl-trans-oct-2-enoyl-ACP → NAD + 7-methyl-octanoyl-ACP | cytosol | 1.3.1.0 | ABLL_RS13315 | -
rxn05392_c0: 7-methyl-octanoyl-ACP:malonyl-[acyl-carrier-protein] C-acyltransferase (decarboxylating) | Malonyl-acyl-carrierprotein- + 7-methyl-octanoyl-ACP → CO2 + ACP + 9-methyl-3-oxo-decanoyl-ACP | cytosol | 2.3.1.0 | ABLL_RS12975 and ABLL_RS02070 | -
rxn05393_c0: 9-methyl-3-oxo-decanoyl-ACP:NADP+ oxidoreductase | NADPH + H+ + 9-methyl-3-oxo-decanoyl-ACP ⇌ NADP + 9-methyl-3-hydroxy-decanoyl-ACP | cytosol | 1.1.1.0 | ABLL_RS12555 and ABLL_RS12965 and ABLL_RS06050 and ABLL_RS05645 and ABLL_RS11295 | -
rxn05394_c0: 9-methyl-3-hydroxy-decanoyl-ACP hydro-lyase | 9-methyl-3-hydroxy-decanoyl-ACP → H2O + 9-methyl-trans-dec-2-enoyl-ACP | cytosol | 4.2.1.0 | - | -
rxn05441_c0: 9-methyl-trans-dec-2-enoyl-ACP:NAD+ oxidoreductase (A-specific) | NADH + H+ + 9-methyl-trans-dec-2-enoyl-ACP → NAD + 9-methyl-decanoyl-ACP | cytosol | 1.3.1.0 | ABLL_RS13315 | -
rxn05396_c0: 9-methyl-decanoyl-ACP:malonyl-[acyl-carrier-protein] C-acyltransferase (decarboxylating) | Malonyl-acyl-carrierprotein- + 9-methyl-decanoyl-ACP → CO2 + ACP + 11-methyl-3-oxo-dodecanoyl-ACP | cytosol | 2.3.1.0 | ABLL_RS12975 and ABLL_RS02070 | -
rxn05397_c0: 11-methyl-3-oxo-dodecanoyl-ACP:NADP+ oxidoreductase | NADPH + H+ + 11-methyl-3-oxo-dodecanoyl-ACP ⇌ NADP + 11-methyl-3-hydroxy-dodecanoyl-ACP | cytosol | 1.1.1.0 | ABLL_RS12555 and ABLL_RS12965 and ABLL_RS06050 and ABLL_RS05645 and ABLL_RS11295 | -
rxn05398_c0: 11-methyl-3-hydroxy-dodecanoyl-ACP hydro-lyase | 11-methyl-3-hydroxy-dodecanoyl-ACP → H2O + 11-methyl-trans-dodec-2-enoyl-ACP | cytosol | 4.2.1.0 | - | -
rxn05442_c0: 11-methyl-trans-dodec-2-enoyl-ACP:NAD+ oxidoreductase (A-specific) | NADH + H+ + 11-methyl-trans-dodec-2-enoyl-ACP → NAD + 11-methyl-dodecanoyl-ACP | cytosol | 1.3.1.0 | ABLL_RS13315 | -
rxn05400_c0: 11-methyl-dodecanoyl-ACP:malonyl-[acyl-carrier-protein] C-acyltransferase (decarboxylating) | Malonyl-acyl-carrierprotein- + 11-methyl-dodecanoyl-ACP → CO2 + ACP + 13-methyl-3-oxo-tetra-decanoyl-ACP | cytosol | 2.3.1.0 | ABLL_RS12975 and ABLL_RS02070 | -
rxn05401_c0: 13-methyl-3-oxo-tetra-decanoyl-ACP:NADP+ oxidoreductase | NADPH + H+ + 13-methyl-3-oxo-tetra-decanoyl-ACP ⇌ NADP + 13-methyl-3-hydroxy-tetra-decanoyl-ACP | cytosol | 1.1.1.0 | ABLL_RS12555 and ABLL_RS12965 and ABLL_RS06050 and ABLL_RS05645 and ABLL_RS11295 | -
rxn05402_c0: 13-methyl-3-hydroxy-tetra-decanoyl-ACP hydro-lyase | 13-methyl-3-hydroxy-tetra-decanoyl-ACP → H2O + 13-methyl-trans-tetra-dec-2-enoyl-ACP | cytosol | 4.2.1.0 | - | -
rxn05443_c0: 13-methyl-trans-tetra-dec-2-enoyl-ACP:NAD+ oxidoreductase (A-specific) | NADH + H+ + 13-methyl-trans-tetra-dec-2-enoyl-ACP → NAD + 13-methyl-tetra-decanoyl-ACP | cytosol | 1.3.1.0 | ABLL_RS13315 | -
rxn05404_c0: 13-methyl-tetra-decanoyl-ACP:malonyl-[acyl-carrier-protein] C-acyltransferase (decarboxylating) | Malonyl-acyl-carrierprotein- + 13-methyl-tetra-decanoyl-ACP → CO2 + ACP + 15-methyl-3-oxo-hexa-decanoyl-ACP | cytosol | 2.3.1.0 | ABLL_RS12975 and ABLL_RS02070 | -
rxn05405_c0: 15-methyl-3-oxo-hexa-decanoyl-ACP:NADP+ oxidoreductase | NADPH + H+ + 15-methyl-3-oxo-hexa-decanoyl-ACP ⇌ NADP + 15-methyl-3-hydroxy-hexa-decanoyl-ACP | cytosol | 1.1.1.0 | ABLL_RS12555 and ABLL_RS12965 and ABLL_RS06050 and ABLL_RS05645 and ABLL_RS11295 | -
rxn05406_c0: 15-methyl-3-hydroxy-hexa-decanoyl-ACP hydro-lyase | 15-methyl-3-hydroxy-hexa-decanoyl-ACP → H2O + 15-methyl-trans-hexa-dec-2-enoyl-ACP | cytosol | 4.2.1.0 | - | -
rxn05444_c0: 15-methyl-trans-hexa-dec-2-enoyl-ACP:NAD+ oxidoreductase (A-specific) | NADH + H+ + 15-methyl-trans-hexa-dec-2-enoyl-ACP → NAD + 15-methyl-hexa-decanoyl-ACP | cytosol | 1.3.1.0 | ABLL_RS13315 | -
rxn05410_c0: 4-methyl-3-oxo-pentanoyl-ACP:NADP+ oxidoreductase | NADPH + H+ + 4-methyl-3-oxo-pentanoyl-ACP ⇌ NADP + 4-methyl-3-hydroxy-pentanoyl-ACP | cytosol | 1.1.1.0 | ABLL_RS12555 and ABLL_RS12965 and ABLL_RS06050 and ABLL_RS05645 and ABLL_RS11295 | -
rxn05360_c0: 4-methyl-3-oxo-hexanoyl-ACP:NADP+ oxidoreductase | NADPH + H+ + 4-methyl-3-oxo-hexanoyl-ACP ⇌ NADP + 4-methyl-3-hydroxy-hexanoyl-ACP | cytosol | 1.1.1.0 | ABLL_RS12555 and ABLL_RS12965 and ABLL_RS06050 and ABLL_RS05645 and ABLL_RS11295 | -
rxn05361_c0: 4-methyl-3-hydroxy-hexanoyl-ACP hydro-lyase | 4-methyl-3-hydroxy-hexanoyl-ACP → H2O + 4-methyl-trans-hex-2-enoyl-ACP | cytosol | 4.2.1.0 | - | -
rxn05433_c0: 4-methyl-trans-hex-2-enoyl-ACP:NAD+ oxidoreductase (A-specific) | NADH + H+ + 4-methyl-trans-hex-2-enoyl-ACP → NAD + 4-methyl-hexanoyl-ACP | cytosol | 1.3.1.0 | ABLL_RS13315 | -
rxn05363_c0: 4-methyl-hexanoyl-ACP:malonyl-[acyl-carrier-protein] C-acyltransferase (decarboxylating) | Malonyl-acyl-carrierprotein- + 4-methyl-hexanoyl-ACP → CO2 + ACP + 6-methyl-3-oxo-octanoyl-ACP | cytosol | 2.3.1.0 | ABLL_RS12975 and ABLL_RS02070 | -
rxn05364_c0: 6-methyl-3-oxo-octanoyl-ACP:NADP+ oxidoreductase | NADPH + H+ + 6-methyl-3-oxo-octanoyl-ACP ⇌ NADP + 6-methyl-3-hydroxy-octanoyl-ACP | cytosol | 1.1.1.0 | ABLL_RS12555 and ABLL_RS12965 and ABLL_RS06050 and ABLL_RS05645 and ABLL_RS11295 | -